L-histidine biosynthesis in Vagococcus hydrophili

Class: Amino-acid biosynthesis. Proteins placed by automatic annotation (unreviewed entries).

Sub-pathway: L-histidine from 5-phospho-alpha-D-ribose 1-diphosphate
Step 8 of 9: histidinol-phosphatase (EC 3.1.3.15). Genes: G7082_14330 (A0A6G8AXA2)
  L-histidinol phosphate + H2O = L-histidinol + phosphate [RHEA:14465]
